Purine salvage in Geothrix oryzae Red222

Genome GCF_030295385.1 (Acidobacteriota); 3 of 5 orthologous groups present.

- XapA, Purine nucleoside phosphorylase (COG0005; EC 2.4.2.1): QUD34_RS01720 (WP_286354863.1, 290 aa), QUD34_RS14000 (WP_286354328.1, 271 aa)
  (1) a purine D-ribonucleoside + phosphate = a purine nucleobase + alpha-D-ribose 1-phosphate. (2) a purine 2'-deoxy-D-ribonucleoside + phosphate = a purine nucleobase + 2-deoxy-alpha-D-ribose 1-phosphate
- Apt, Adenine/guanine phosphoribosyltransferases (COG0503; EC 2.4.2.7): QUD34_RS11680 (WP_286353882.1, 174 aa)
  AMP + diphosphate = 5-phospho-alpha-D-ribose 1-diphosphate + adenine
- HptA, Hypoxanthine-guanine phosphoribosyltransferase (COG0634; EC 2.4.2.8): QUD34_RS05200 (WP_286355543.1, 173 aa)
  IMP + diphosphate = hypoxanthine + 5-phospho-alpha-D-ribose 1-diphosphate
Not found in this genome: DeoD (COG0813), Hpt1 (COG2236)
